Histidine metabolism in Gilvimarinus agarilyticus JEA5
Subsystem of EMBL GEMs Gilvimarinus agarilyticus JEA5, a genome-scale metabolic model of Gilvimarinus agarilyticus JEA5. It holds 14 reactions and 13 genes.
The model file names no subsystems; reactions are grouped by the subsystem or pathway that their identifiers have in BiGG, VMH, KEGG or MetaCyc, so a group may be only a fragment of its pathway.

1. Allantoate amidinohydrolase  reversible (ALLTAHr), EC 3.5.3.4
   Allantoate + H2O ⇌ (-)-Ureidoglycolate + Urea  (cytosol)

2. Formimidoylglutamase (FGLU), EC 3.5.3.8
   H+ + H2O + N-Formimidoyl-L-glutamate → L-Glutamate + Formamide  (cytosol)

3. Histidinol-phosphate transaminase (HSTPT), EC 2.6.1.9
   L-Glutamate + 3-(Imidazol-4-yl)-2-oxopropyl phosphate → 2-Oxoglutarate + L-Histidinol phosphate  (cytosol)
   Genes: WP_041523966.1

4. Histidinol-phosphatase (HISTP), EC 3.1.3.15
   H2O + L-Histidinol phosphate → L-Histidinol + Phosphate  (cytosol)
   Genes: WP_041521959.1

5. Histidinol dehydrogenase (HISTD), EC 1.1.1.23
   H2O + L-Histidinol + 2 NAD+ → 3 H+ + L-Histidine + 2 NADH  (cytosol)
   Genes: WP_041522512.1

6. Histidase r (HISDr), EC 4.3.1.3
   L-Histidine → Ammonium + Urocanate  (cytosol)
   Genes: WP_041524072.1

7. Urocanase (URCN), EC 4.2.1.49
   H2O + Urocanate → 4-Imidazolone-5-propanoate  (cytosol)

8. Phosphoribosylpyrophosphate synthetase (PRPPS), EC 2.7.6.1
   ATP + Alpha-D-Ribose 5-phosphate ⇌ AMP + H+ + 5-Phospho-alpha-D-ribose 1-diphosphate  (cytosol)
   Genes: WP_041523667.1

9. ATP phosphoribosyltransferase (ATPPRT), EC 2.4.2.17
   ATP + 5-Phospho-alpha-D-ribose 1-diphosphate → Diphosphate + 1-(5-Phosphoribosyl)-ATP  (cytosol)
   Genes: WP_041522511.1

10. Phosphoribosyl-ATP pyrophosphatase (PRATPP), EC 3.6.1.31
   H2O + 1-(5-Phosphoribosyl)-ATP → H+ + Diphosphate + 1-(5-Phosphoribosyl)-AMP  (cytosol)
   Genes: WP_041522211.1 or WP_041522271.1

11. Phosphoribosyl-AMP cyclohydrolase (PRAMPC), EC 3.5.4.19
   H2O + 1-(5-Phosphoribosyl)-AMP → 1-(5-Phosphoribosyl)-5-[(5-phosphoribosylamino)methylideneamino]imidazole-4-carboxamide  (cytosol)
   Genes: WP_041522211.1 or WP_041522272.1

12. 1-(5-phosphoribosyl)-5-[(5-phosphoribosylamino)methylideneamino)imidazole-4-carboxamide isomerase (PRMICI), EC 5.3.1.16
   1-(5-Phosphoribosyl)-5-[(5-phosphoribosylamino)methylideneamino]imidazole-4-carboxamide ⇌ 5-[(5-phospho-1-deoxyribulos-1-ylamino)methylideneamino]-1-(5-phosphoribosyl)imidazole-4-carboxamide  (cytosol)
   Genes: WP_041521772.1

13. Imidazole-glycerol-3-phosphate synthase (IG3PS), EC 4.1.3.-
   L-Glutamine + 5-[(5-phospho-1-deoxyribulos-1-ylamino)methylideneamino]-1-(5-phosphoribosyl)imidazole-4-carboxamide → 5-Amino-1-(5-Phospho-D-ribosyl)imidazole-4-carboxamide + D-erythro-1-(Imidazol-4-yl)glycerol 3-phosphate + L-Glutamate + H+  (cytosol)
   Genes: WP_041521771.1 and WP_041521773.1

14. Imidazoleglycerol-phosphate dehydratase (IGPDH), EC 4.2.1.19
   D-erythro-1-(Imidazol-4-yl)glycerol 3-phosphate → H2O + 3-(Imidazol-4-yl)-2-oxopropyl phosphate  (cytosol)
   Genes: WP_041521770.1

Genes: WP_041522511.1, WP_041524072.1, WP_041522512.1, WP_041521959.1, WP_041523966.1, WP_041521771.1, WP_041521773.1, WP_041521770.1, WP_041522211.1, WP_041522272.1, WP_041522271.1, WP_041521772.1, WP_041523667.1